Organism: Cyanidioschyzon merolae
Source: MapMan bin assignment (Mercator4 X4, Ensembl Plants 39)

Genes assigned to this bin (1):
- CYME_CML168C (branched-chain alpha-keto acid decarboxylase E1 beta subunit)

MapMan bin: Amino acid metabolism > degradation > branched-chain amino acid > branched-chain alpha-keto acid dehydrogenase complex > E1 2-oxoisovalerate dehydrogenase subcomplex > beta subunit
Identifier: 4.2.7.2.1.2
Parent bin: Amino acid metabolism > degradation > branched-chain amino acid > branched-chain alpha-keto acid dehydrogenase complex > E1 2-oxoisovalerate dehydrogenase subcomplex
